Isoleucine, leucine, valine biosynthesis in Tsukamurella paurometabola DSM 20162

Genome GCF_000092225.1 (Actinomycetota); 10 of 11 orthologous groups present.

- IlvA, Threonine deaminase (COG1171; EC 4.3.1.19): TPAU_RS09970 (WP_245537909.1, 434 aa)
  L-threonine = 2-oxobutanoate + NH4(+)
- IlvB, Acetolactate synthase large subunit (COG0028; EC 2.2.1.6): TPAU_RS01415 (WP_013124980.1, 579 aa), TPAU_RS10555 (WP_049825823.1, 420 aa), TPAU_RS14345 (WP_013127476.1, 659 aa), TPAU_RS20175 (WP_013128596.1, 541 aa)
  2 pyruvate + H(+) = (2S)-2-acetolactate + CO2
- IlvH, Acetolactate synthase small subunit (COG0440; EC 2.2.1.6): TPAU_RS14340 (WP_013127475.1, 167 aa)
  2 pyruvate + H(+) = (2S)-2-acetolactate + CO2
- IlvC, Ketol-acid reductoisomerase (COG0059; EC 1.1.1.86): TPAU_RS14335 (WP_013127474.1, 333 aa)
  (1) (2R)-2,3-dihydroxy-3-methylbutanoate + NADP(+) = (2S)-2-acetolactate + NADPH + H(+). (2) (2R,3R)-2,3-dihydroxy-3-methylpentanoate + NADP(+) = (S)-2-ethyl-2-hydroxy-3-oxobutanoate + NADPH + H(+)
- IlvD, Dihydroxyacid dehydratase (COG0129; EC 4.2.1.9): TPAU_RS14355 (WP_013127478.1, 613 aa), TPAU_RS21030 (WP_013128765.1, 617 aa)
  (2R)-2,3-dihydroxy-3-methylbutanoate = 3-methyl-2-oxobutanoate + H2O
- LeuA, Isopropylmalate synthase (COG0119; EC 2.3.3.13): TPAU_RS19005 (WP_013128374.1, 349 aa), TPAU_RS19940 (WP_013128550.1, 622 aa)
  3-methyl-2-oxobutanoate + acetyl-CoA + H2O = (2S)-2-isopropylmalate + CoA + H(+)
- LeuC, 3-isopropylmalate dehydratase large subunit (COG0065; EC 4.2.1.33): TPAU_RS07755 (WP_013126199.1, 488 aa), TPAU_RS14250 (WP_013127460.1, 481 aa)
  (2R,3S)-3-isopropylmalate = (2S)-2-isopropylmalate
- LeuD, 3-isopropylmalate dehydratase small subunit (COG0066; EC 4.2.1.33): TPAU_RS07750 (WP_013126198.1, 209 aa), TPAU_RS14245 (WP_013127459.1, 195 aa)
  (2R,3S)-3-isopropylmalate = (2S)-2-isopropylmalate
- IlvE, Branched-chain amino acid aminotransferase (COG0115; EC 2.6.1.42): TPAU_RS07645 (WP_013126179.1, 367 aa), TPAU_RS17860 (WP_013128145.1, 290 aa)
  L-leucine + 2-oxoglutarate = 4-methyl-2-oxopentanoate + L-glutamate
- AspB, Alanine aminotransferase (COG0436; EC 2.6.1.2): TPAU_RS02260 (WP_013125144.1, 418 aa), TPAU_RS03975 (WP_013125481.1, 389 aa), TPAU_RS05760 (WP_013125821.1, 368 aa), TPAU_RS14680 (WP_013127543.1, 386 aa)
  L-alanine + 2-oxoglutarate = pyruvate + L-glutamate
Not found in this genome: TyrB (COG1448)
